Anaplerotic Reactions in Solirubrobacter soli DSM 22325
Subsystem of EMBL GEMs Solirubrobacter soli DSM 22325, a genome-scale metabolic model of Solirubrobacter soli DSM 22325. It holds 7 reactions and 8 genes.
The model file names no subsystems; reactions are grouped by the subsystem or pathway that their identifiers have in BiGG, VMH, KEGG or MetaCyc, so a group may be only a fragment of its pathway.

1. Malate synthase (MALS), EC 2.3.3.9
   Acetyl-CoA + Glyoxylate + H2O → Coenzyme A + H+ + L-Malate  (cytosol)
   Genes: WP_028067924.1

2. Malic enzyme (NAD) (ME1), EC 1.1.1.39
   L-Malate + Nicotinamide adenine dinucleotide → CO2 + Nicotinamide adenine dinucleotide - reduced + Pyruvate  (cytosol)
   Genes: WP_028066292.1

3. Malic enzyme (NADP) (ME2), EC 1.1.1.40
   L-Malate + Nicotinamide adenine dinucleotide phosphate → CO2 + Nicotinamide adenine dinucleotide phosphate - reduced + Pyruvate  (cytosol)
   Genes: WP_028066292.1 or WP_053227658.1

4. Inorganic diphosphatase (PPA), EC 3.6.1.1
   H2O + Diphosphate → H+ + 2 Phosphate  (cytosol)
   Genes: WP_028063103.1 or WP_037494326.1 or WP_084284084.1

5. Inorganic triphosphatase (PPA2), EC 3.6.1.25
   H2O + Inorganic triphosphate → H+ + Phosphate + Diphosphate  (cytosol)
   Genes: WP_028063103.1 or WP_037494326.1 or WP_084284084.1

6. Phosphoenolpyruvate carboxylase (PPC), EC 4.1.1.31
   CO2 + H2O + Phosphoenolpyruvate → H+ + Oxaloacetate + Phosphate  (cytosol)
   Genes: WP_084285797.1

7. Phosphoenolpyruvate carboxykinase (PPCK), EC 4.1.1.49
   ATP + Oxaloacetate → ADP + CO2 + Phosphoenolpyruvate  (cytosol)
   Genes: WP_028064870.1

Genes: WP_028067924.1, WP_028066292.1, WP_053227658.1, WP_028063103.1, WP_037494326.1, WP_084284084.1, WP_084285797.1, WP_028064870.1